Organism: Winogradskyella jejuensis. Proteins placed by automatic annotation (unreviewed entries).

Sub-pathway: (S)-malate from isocitrate
Step 2 of 2: malate synthase (EC 2.3.3.9). Genes: SAMN05444148_2503 (A0A1M5UJ82)
  glyoxylate + acetyl-CoA + H2O = (S)-malate + CoA + H(+) [RHEA:18181]

Pathway: glyoxylate cycle (carbohydrate metabolism) in Winogradskyella jejuensis.
